Erythritol degradation in Paremcibacter congregatus

Class: Carbohydrate metabolism. Proteins placed by automatic annotation (unreviewed entries).

Member: L-erythrulose-1-phosphate isomerase (EC 5.3.1.33). Genes: tpiA (CRD36_05535, A0A2G4YUW7)
  L-erythrulose 1-phosphate = D-erythrulose 4-phosphate [RHEA:49588]
